DNA replication - Porticoccus sp. Uisw_050_02
KEGG pathway port03030
Organism: Porticoccus sp. Uisw_050_02 (Prokaryotes > Bacteria > other Gammaproteobacteria > Porticoccus)
Projected from a reference pathway through KEGG orthologs, so not all of it need apply to this organism.
Only part of this genome's gene assignments is listed here.
Class: Genetic Information Processing > Replication and repair

A complex network of interacting proteins and enzymes is required for DNA replication. Generally, DNA replication follows a multistep enzymatic pathway. At the DNA replication fork, a DNA helicase (DnaB or MCM complex) precedes the DNA synthetic machinery and unwinds the duplex parental DNA in cooperation with the SSB or RPA. On the leading strand, replication occurs continuously in a 5 to 3 direction, whereas on the lagging strand, DNA replication occurs discontinuously by synthesis and joining of short Okazaki fragments. In prokaryotes, the leading strand replication apparatus consists of a DNA polymerase (pol III core), a sliding clamp (beta), and a clamp loader (gamma delta complex). The DNA primase (DnaG) is needed to form RNA primers. Normally, during replication of the lagging-strand DNA template, an RNA primer is removed either by an RNase H or by the 5 to 3 exonuclease activity of DNA pol I, and the DNA ligase joins the Okazaki fragments. In eukaryotes, three DNA polymerases (alpha, delta, and epsilon) have been identified. DNA primase forms a permanent complex with DNA polymerase alpha. PCNA and RFC function as a clamp and a clamp loader. FEN 1 and RNase H1 remove the RNA from the Okazaki fragments and DNA ligase I joins the DNA.

Genes:
  rnhB (ABXT41_04690): ribonuclease HII [K03470; EC 3.1.26.4]
